Protein export - Rhodococcus sacchari
KEGG pathway rsf03060
Organism: Rhodococcus sacchari (Prokaryotes > Bacteria > Actinomycetota > Rhodococcus)
Derived from the reference map by orthology, which does not show that the pathway is active here.
Only part of this genome's gene assignments is listed here.
Class: Genetic Information Processing > Folding, sorting and degradation

Genes
- ffs (OED52_01335): signal recognition particle 4.5S RNA [K01983]
- secA (OED52_14220): preprotein translocase subunit SecA [K03070; EC 7.4.2.8]
- secE (OED52_15725): preprotein translocase subunit SecE [K03073]
- secF (OED52_09370): preprotein translocase subunit SecF [K03074]
- secG (OED52_09760): preprotein translocase subunit SecG [K03075]
- secY (OED52_15160): preprotein translocase subunit SecY [K03076]
- lepB (OED52_08405): signal peptidase I [K03100; EC 3.4.21.89]
- lspA (OED52_12110): signal peptidase II [K03101; EC 3.4.23.36]
- ffh (OED52_08355): signal recognition particle subunit SRP54 [K03106; EC 3.6.5.4]
- ftsY (OED52_08335): fused signal recognition particle receptor [K03110]
- tatA (OED52_10845): sec-independent protein translocase protein TatA [K03116]
- tatB (OED52_05850): sec-independent protein translocase protein TatB [K03117]
- tatC (OED52_10850): sec-independent protein translocase protein TatC [K03118]
- yajC (OED52_09360): preprotein translocase subunit YajC [K03210]
- yidC (OED52_06170): YidC/Oxa1 family membrane protein insertase [K03217]
- yidC (OED52_20720): YidC/Oxa1 family membrane protein insertase [K03217]
